Phenylacetate degradation in Streptomyces arboris

Class: Aromatic compound metabolism. Proteins placed by automatic annotation (unreviewed entries).

Member: phenylacetate--CoA ligase (EC 6.2.1.30). Genes: paaF (F5983_07350, A0A5N5EX51)
  2-phenylacetate + ATP + CoA = phenylacetyl-CoA + AMP + diphosphate [RHEA:20956]
